Organism: Cellulomonas cellasea. Proteins placed by automatic annotation (unreviewed entries).

Sub-pathway: UDP-N-acetyl-alpha-D-glucosamine from N-acetyl-alpha-D-glucosamine 1-phosphate
Step 1 of 1: UDP-N-acetylglucosamine diphosphorylase (EC 2.7.7.23); glucosamine-1-phosphate N-acetyltransferase (EC 2.3.1.157). Genes: glmU (CCE01nite_36370, A0A4Y3L4C2)
  N-acetyl-alpha-D-glucosamine 1-phosphate + UTP + H(+) = UDP-N-acetyl-alpha-D-glucosamine + diphosphate [RHEA:13509]
  alpha-D-glucosamine 1-phosphate + acetyl-CoA = N-acetyl-alpha-D-glucosamine 1-phosphate + CoA + H(+) [RHEA:13725]

Pathway: UDP-N-acetyl-alpha-D-glucosamine biosynthesis (nucleotide-sugar biosynthesis) in Cellulomonas cellasea.
